Organism: Acinetobacter courvalinii. Proteins placed by automatic annotation (unreviewed entries).

Member: chorismate lyase (EC 4.1.3.40). Genes: ubiC (F888_03098, N9PW51)
  chorismate = 4-hydroxybenzoate + pyruvate [RHEA:16505]
Member: 4-hydroxybenzoate polyprenyltransferase (EC 2.5.1.39). Genes: ubiA (F888_03097, N9RF12)
  all-trans-octaprenyl diphosphate + 4-hydroxybenzoate = 4-hydroxy-3-(all-trans-octaprenyl)benzoate + diphosphate [RHEA:27782]
Member: 2-methoxy-6-polyprenyl-1,4-benzoquinol methylase (EC 2.1.1.201); demethylmenaquinone methyltransferase (EC 2.1.1.163). Genes: ubiE (F888_00143, N9RE68)
  a 2-methoxy-6-(all-trans-polyprenyl)benzene-1,4-diol + S-adenosyl-L-methionine = a 5-methoxy-2-methyl-3-(all-trans-polyprenyl)benzene-1,4-diol + S-adenosyl-L-homocysteine + H(+) [RHEA:28286]
  a 2-demethylmenaquinol + S-adenosyl-L-methionine = a menaquinol + S-adenosyl-L-homocysteine + H(+) [RHEA:42640]
Member: 3-demethylubiquinol 3-O-methyltransferase (EC 2.1.1.64); 2-polyprenyl-6-hydroxyphenol methylase (EC 2.1.1.222). Genes: ubiG (F888_00446, N9Q599)
  a 3-demethylubiquinol + S-adenosyl-L-methionine = a ubiquinol + S-adenosyl-L-homocysteine + H(+) [RHEA:44380]
  a 3-(all-trans-polyprenyl)benzene-1,2-diol + S-adenosyl-L-methionine = a 2-methoxy-6-(all-trans-polyprenyl)phenol + S-adenosyl-L-homocysteine + H(+) [RHEA:31411]
Member: 3-demethoxyubiquinol 3-hydroxylase (EC 1.14.99.60). Genes: coq7 (F888_02533, N9RDG4)
  a 5-methoxy-2-methyl-3-(all-trans-polyprenyl)benzene-1,4-diol + AH2 + O2 = a 3-demethylubiquinol + A + H2O [RHEA:50908]
Other members. Genes: F888_03144 (N9PW88), F888_03143 (N9RF60)

Pathway: ubiquinone biosynthesis (cofactor biosynthesis) in Acinetobacter courvalinii.
